A KEGG organism pathway
Organism: Paenibacillus hexagrammi (Prokaryotes > Bacteria > Bacilli > Paenibacillus)
The steps and any description are KEGG's general ones. This genome's genes are matched to them by orthology.
Only part of this genome's gene assignments is listed here.

## Reactions
  Phosphoenolpyruvate <=> 3-Phosphonopyruvate (R00661, EC 5.4.2.9). Catalysed by phosphoenolpyruvate phosphomutase: aepX (L0M14_27420).
  3-Phosphonopyruvate => Phosphonoacetaldehyde. 3-Phosphonopyruvate <=> Phosphonoacetaldehyde + CO2 (R04053, EC 4.1.1.82). Catalysed by phosphonopyruvate decarboxylase: aepY (L0M14_27415).
  2-Aminoethylphosphonate => Phosphonoacetaldehyde. 2-Aminoethylphosphonate + Pyruvate <=> Phosphonoacetaldehyde + L-Alanine (R04152, EC 2.6.1.37). Catalysed by 2-aminoethylphosphonate-pyruvate transaminase: L0M14_27400.

The pathway described above: Phosphonate and phosphinate metabolism - Paenibacillus hexagrammi
KEGG pathway phex00440
Class: Metabolism > Metabolism of other amino acids

Natural products containing carbon-phosphorous bonds, so-called C-P compounds, are derivatives of phosphonate and phosphinate with substitution of alkyl group for hydrogen of phosphorus-hydrogen bonds. C-P compounds have been found in many organisms, but only protists and bacteria, mostly Actinobacteria, have biosynthetic capacity. A common reaction in the biosynthetic pathway is C-P bond forming reaction from phosphoenolpyruvate (PEP) to phosphonopyruvate (PnPy) catalyzed by PEP phosphomutase. 2-Aminoethylphosphonate (AEP) is the most abundant C-P compound in the natural world. AEP derivatives include phosphonoprotein, phosphonoglycan, and phosphonolipid. Other known C-P compounds are bioactive substances used in medicine (antibiotics) and agriculture (herbicide) such as fosfomycin, FR-33289, rhizocticin, and bialaphos.
